Organism: Daucus carota subsp. Sativus
Source: CarrotCyc enzyme list, placed on PMN pathways by enzyme name (computationally predicted pathway/genome database)

Reactions in order:
1. ammonium + L-glutamate + ATP => H+ + L-glutamine + ADP + phosphate (EC 6.3.1.2)
   enzyme: glutamine synthetase, encoded by DCAR_006026, DCAR_014164, DCAR_015012, DCAR_010110, DCAR_011632, DCAR_003425, DCAR_010111, DCAR_023452, DCAR_018651, DCAR_031586, DCAR_027142, DCAR_030389
2. 2 ATP + L-glutamine + hydrogen carbonate + H2O => L-glutamate + carbamoyl phosphate + 2 ADP + phosphate + 2 H+ (EC 6.3.5.5)
   enzyme: carbamoyl phosphate synthetase, encoded by DCAR_014347, DCAR_016522, DCAR_026092
3. L-ornithine + carbamoyl phosphate <=> H+ + L-citrulline + phosphate (EC 2.1.3.3)
   enzyme: ornithine carbamoyltransferase, encoded by DCAR_022470
   follows step 8
4. L-citrulline [in] => L-citrulline [out]
   enzyme: arginine/citrulline exchanger, encoded by DCAR_016218
5. L-citrulline [in] => L-citrulline [out]
   no enzyme is linked to this step in the database
6. H+ + L-citrulline + phosphate => L-ornithine + carbamoyl phosphate (EC 2.1.3.3)
   no enzyme is linked to this step in the database
7. L-ornithine [in] => L-ornithine [out]
   no enzyme is linked to this step in the database
8. L-ornithine [in] => L-ornithine [out]
   enzyme: ornithine/ornithine exchanger, encoded by DCAR_016218
9. carbamoyl phosphate + ADP + H2O + H+ <=> ammonium + hydrogen carbonate + ATP (EC 2.7.2.2)
   enzyme: carbamate kinase, encoded by DCAR_014347, DCAR_016522, DCAR_026092
   follows step 6

Genes (17): DCAR_006026, DCAR_014164, DCAR_015012, DCAR_010110, DCAR_011632, DCAR_003425, DCAR_010111, DCAR_023452, DCAR_018651, DCAR_031586, DCAR_027142, DCAR_030389, DCAR_014347, DCAR_016522, DCAR_026092, DCAR_022470, DCAR_016218

Pathway name: ornithine-citrulline shuttle

Identifier: PWY-7060
Pathway class: Photosynthesis
Linked pathways: CO2 -> Calvin-Benson-Bassham cycle

Summary (from the reference record of this pathway):
In plants photorespiratory glycine oxidation in leaf mitochondria yields ammonia in large amounts. The excessive amount of cytotoxic ammonia inside mitochondria is refixed into glutamate in the chloroplasts [PMID 19555410] since the critical enzyme glutamate synthase (GOGAT) is exclusively located in the chloroplasts. However our knowledge about how ammonia is shuffled from mitochondria into chloroplasts is incomplete. The original thoughts are that ammonia itself is either actively or passively transported into chloroplasts and it is in the chloroplasts where ammonia is refixed. Two other proposals emerged since the discovery of a mitochondrial localized glutamine synthase which suggested that ammonia is refixed into glutamine within mitochondria [PMID 15273293] and transported, in the form of either glutamine [PMID 16143558] or citrulline [PMID 15273293, 8278506] into chloroplasts thereafter. In the form of citrulline, the ornithine-citrulline shuttle not only transfers ammonia from mitochondria to chloroplasts, it also simultaneously transfers one molecule of CO2 that is released from photorespiration back into chloroplasts for refixation. However, this proposed dual-functional shuttle comes with an energy cost. Comparing to the conventional proposal of direct ammonia transfer, it would consume two additional molecules of ATP. On the other hand, the glutamine-glutamate shuttle although only transfers ammonia would not cost any additional energy [PMID 16143558]. Up to date, there is not enough evidence to distinguish which one(s) of the three scenarios operate in vivo.
